Chromatin organisation > nucleosome remodeling > other chromatin remodeling activities > Rad54-like group > chromatin remodeling factor (RAD54)
Cucumis sativus, MapMan bin assignment (MapMan store resource 536)

Identifier: 12.4.8.1.1
Parent bin: Chromatin organisation > nucleosome remodeling > other chromatin remodeling activities > Rad54-like group

Genes assigned to this bin (1):
- csav3_3g018560
